Pathway: Arginine biosynthesis - Piscinibacterium candidicorallinum
KEGG pathway pcaz00220
Organism: Piscinibacterium candidicorallinum (Prokaryotes > Bacteria > Betaproteobacteria > Piscinibacterium)
Genes are placed on KEGG's reference pathway by orthology. The organism may not use every step.
Only part of this genome's gene assignments is listed here.
Class: Metabolism > Amino acid metabolism

Ornithine biosynthesis, glutamate => ornithine (module M00028, complete in this genome):
Step 1: L-Glutamate => N-Acetyl-L-glutamate. Acetyl-CoA + L-Glutamate <=> CoA + N-Acetyl-L-glutamate (R00259, EC 2.3.1.1). Catalysed by amino-acid N-acetyltransferase: argA (ACMDW7_09865).
Step 2: N-Acetyl-L-glutamate => N-Acetyl-L-glutamate 5-phosphate. ATP + N-Acetyl-L-glutamate <=> ADP + N-Acetyl-L-glutamate 5-phosphate (R02649, EC 2.7.2.8). Catalysed by acetylglutamate kinase: argB (ACMDW7_02170).
Step 3: N-Acetyl-L-glutamate 5-phosphate => N-Acetyl-L-glutamate 5-semialdehyde. N-Acetyl-L-glutamate 5-semialdehyde + Orthophosphate + NADP+ <=> N-Acetyl-L-glutamate 5-phosphate + NADPH + H+ (R03443, EC 1.2.1.38). Catalysed by N-acetyl-gamma-glutamyl-phosphate reductase: argC (ACMDW7_03310).
Step 4: N-Acetyl-L-glutamate 5-semialdehyde => N-Acetylornithine. Reaction R02283.
Step 5: N-Acetylornithine => L-Ornithine. N-Acetylornithine + H2O <=> Acetate + L-Ornithine (R00669, EC 3.5.1.16). Catalysed by acetylornithine deacetylase: argE (ACMDW7_03370).

Arginine biosynthesis, ornithine => arginine (module M00844, complete in this genome):
Step 1: Carbamoyl phosphate + L-Ornithine => L-Citrulline. Carbamoyl phosphate + L-Ornithine <=> Orthophosphate + L-Citrulline (R01398, EC 2.1.3.3). Catalysed by ornithine carbamoyltransferase: argF (ACMDW7_06285).
Step 2: L-Citrulline + L-Aspartate => N-(L-Arginino)succinate. ATP + L-Citrulline + L-Aspartate <=> AMP + Diphosphate + N-(L-Arginino)succinate (R01954, EC 6.3.4.5). Catalysed by argininosuccinate synthase: argG (ACMDW7_06275).
Step 3: N-(L-Arginino)succinate => L-Arginine + Fumarate. N-(L-Arginino)succinate <=> Fumarate + L-Arginine (R01086, EC 4.3.2.1). Catalysed by argininosuccinate lyase: argH (ACMDW7_05135).

Ornithine-ammonia cycle (module M00978, partly present):
Step 1: Ammonia => L-Glutamine. ATP + L-Glutamate + Ammonia <=> ADP + Orthophosphate + L-Glutamine (R00253, EC 6.3.1.2). Catalysed by glutamine synthetase: glnA (ACMDW7_06685).
Step 2: L-Glutamine => Carbamoyl phosphate. 2 ATP + L-Glutamine + HCO3- + H2O <=> 2 ADP + Orthophosphate + L-Glutamate + Carbamoyl phosphate (R00575, EC 6.3.5.5). Catalysed by carbamoyl-phosphate synthase large subunit: carB (ACMDW7_11420); carbamoyl-phosphate synthase small subunit: carA (ACMDW7_11425).
Step 3: Carbamoyl phosphate => L-Citrulline. Reaction R01398 (argF), as in step 1 of module M00844.
Step 4: L-Citrulline => N-(L-Arginino)succinate. Reaction R01954 (argG), as in step 2 of module M00844.
Step 5: N-(L-Arginino)succinate => L-Arginine. Reaction R01086 (argH), as in step 3 of module M00844.
Step 6: L-Arginine => CO2 + Ammonia. Reaction R13308.

Further reactions:
- N-Acetyl-L-citrulline => L-Citrulline. N-Acetyl-L-citrulline + H2O <=> Acetate + L-Citrulline (R09107, EC 3.5.1.16). Catalysed by acetylornithine deacetylase: argE.
- L-Glutamine => Ammonia. L-Glutamine + H2O <=> L-Glutamate + Ammonia (R00256, EC 6.3.5.5). Catalysed by carbamoyl-phosphate synthase large subunit: carB; carbamoyl-phosphate synthase small subunit: carA.
- Urea => Ammonia + HCO3-. Urea + 2 H2O <=> HCO3- + 2 Ammonia (R13420, EC 3.5.1.5). Catalysed by urease subunit alpha: ureC (ACMDW7_14370).

Modules complete in this genome:
- Ornithine biosynthesis, glutamate => ornithine (M00028)
- Arginine biosynthesis, ornithine => arginine (M00844)
